A KEGG organism pathway
Organism: Actinacidiphila bryophytorum (Prokaryotes > Bacteria > Actinomycetota > Actinacidiphila)
Projected from a reference pathway through KEGG orthologs, so not all of it need apply to this organism.

[Reactions]
Homogentisate => 4-Maleylacetoacetate. Homogentisate + Oxygen <=> 4-Maleylacetoacetate (R02519, EC 1.13.11.5). Catalysed by homogentisate 1,2-dioxygenase: hmgA (NYE86_10875).
4-Fumarylacetoacetate => Fumarate + Acetoacetate. Acetoacetate + Fumarate <=> 4-Fumarylacetoacetate + H2O (R01364, EC 3.7.1.2). Catalysed by fumarylacetoacetase: fahA (NYE86_11255).

The pathway described above: Styrene degradation - Actinacidiphila bryophytorum
KEGG pathway abry00643
Class: Metabolism > Xenobiotics biodegradation and metabolism
